A KEGG organism pathway
Organism: Nakamurella antarctica (Prokaryotes > Bacteria > Actinomycetota > Nakamurella)
Derived from the reference map by orthology, which does not show that the pathway is active here.
Only part of this genome's gene assignments is listed here.

## Genes
EH165_10295: RNA degradosome polyphosphate kinase [K00937; EC 2.7.4.1]
EH165_07960: polyribonucleotide nucleotidyltransferase [K00962; EC 2.7.7.8]
EH165_15115: CCA tRNA nucleotidyltransferase [K00970; EC 2.7.7.19]
EH165_03530: phosphopyruvate hydratase [K01689; EC 4.2.1.11]
EH165_01845: RecQ family ATP-dependent DNA helicase [K03654; EC 5.6.2.4]
dnaK (EH165_14135): molecular chaperone DnaK [K04043]
groL (EH165_02795): chaperonin GroEL [K04077; EC 5.6.1.7]
groL (EH165_11400): chaperonin GroEL [K04077; EC 5.6.1.7]
EH165_05840: DEAD/DEAH box helicase [K05592; EC 5.6.2.7]
EH165_10210: Rne/Rng family ribonuclease [K08300; EC 3.1.26.12]
rny (EH165_05210): ribonucrease Y [K18682; EC 3.1.-.-]
ppk2 (EH165_12645): polyphosphate kinase 2 [K22468; EC 2.7.4.34]

Name of this pathway: RNA degradation - Nakamurella antarctica
KEGG pathway nak03018
Class: Genetic Information Processing > Folding, sorting and degradation

The correct processing, quality control and turnover of cellular RNA molecules are critical to many aspects in the expression of genetic information. In eukaryotes, two major pathways of mRNA decay exist and both pathways are initiated by poly(A) shortening of the mRNA. In the 5' to 3' pathway, this is followed by decapping which then permits the 5' to 3' exonucleolytic degradation of transcripts. In the 3' to 5' pathway, the exosome, a large multisubunit complex, plays a key role. The exosome exists in archaeal cells, too. In bacteria, endoribonuclease E, a key enzyme involved in RNA decay and processing, organizes a protein complex called degradosome. RNase E or R interacts with the phosphate-dependent exoribonuclease polynucleotide phosphorylase, DEAD-box helicases, and additional factors in the RNA-degrading complex.
